One subsystem of Gut microbiome atlas model msp_0612, a genome-scale metabolic model of unclassified Oscillospiraceae (metagenomic species pangenome msp_0612): 3 reactions.
The model file names no subsystems; reactions are grouped by the subsystem or pathway that their identifiers have in BiGG, VMH, KEGG or MetaCyc, so a group may be only a fragment of its pathway.

- NADH + NH3 + H+ + Allysine → H2O + NAD + L-Lysine in the cytosol. L-Lysine:NAD+ 6-oxidoreductase (deaminating) (EC 1.4.1.18), no gene assigned.
- H2O + NAD + L-Lysine ⇌ NADH + NH3 + H+ + 2-Aminoadipate 6-semialdehyde in the cytosol. L-Lysine:NAD+ 6-oxidoreductase (deaminating) (EC 1.4.1.18), no gene assigned.
- 2-Aminoadipate 6-semialdehyde → H2O + H+ + delta1-Piperideine-6-L-carboxylate in the cytosol. 2-Aminoadipate 6-semialdehyde (EC 1.4.1.18), no gene assigned.

Subsystem: Tropane, piperidine and pyridine alkaloid biosynthesis